L-histidine biosynthesis in Pilimelia anulata

Class: Amino-acid biosynthesis. Proteins placed by automatic annotation (unreviewed entries).

Sub-pathway: L-histidine from 5-phospho-alpha-D-ribose 1-diphosphate
Step 1 of 9: ATP phosphoribosyltransferase (EC 2.4.2.17). Genes: hisG (GCM10010123_15410, A0A8J3B2E1)
  1-(5-phospho-beta-D-ribosyl)-ATP + diphosphate = 5-phospho-alpha-D-ribose 1-diphosphate + ATP [RHEA:18473]
Step 2 of 9: phosphoribosyl-ATP diphosphatase (EC 3.6.1.31). Genes: hisE (GCM10010123_15400, A0A8J3B4Z3)
  1-(5-phospho-beta-D-ribosyl)-ATP + H2O = 1-(5-phospho-beta-D-ribosyl)-5'-AMP + diphosphate + H(+) [RHEA:22828]
Step 3 of 9: phosphoribosyl-AMP cyclohydrolase (EC 3.5.4.19); phosphoribosyl-ATP diphosphatase (EC 3.6.1.31). Genes: hisI (GCM10010123_07700, A0A8J3F8Q0)
  1-(5-phospho-beta-D-ribosyl)-5'-AMP + H2O = 1-(5-phospho-beta-D-ribosyl)-5-[(5-phospho-beta-D-ribosylamino)methylideneamino]imidazole-4-carboxamide [RHEA:20049]
  1-(5-phospho-beta-D-ribosyl)-ATP + H2O = 1-(5-phospho-beta-D-ribosyl)-5'-AMP + diphosphate + H(+) [RHEA:22828]
Step 4 of 9: 1-(5-phosphoribosyl)-5-[(5-phosphoribosylamino)methylideneamino]imidazole-4-carboxamide isomerase (EC 5.3.1.16). Genes: priA (GCM10010123_07510, A0A8J3B4H5)
  1-(5-phospho-beta-D-ribosyl)-5-[(5-phospho-beta-D-ribosylamino)methylideneamino]imidazole-4-carboxamide = 5-[(5-phospho-1-deoxy-D-ribulos-1-ylimino)methylamino]-1-(5-phospho-beta-D-ribosyl)imidazole-4-carboxamide [RHEA:15469]
Step 5 of 9: imidazole glycerol-phosphate synthase (EC 4.3.2.10). Genes: hisF (GCM10010123_07520, A0A8J3F7U4)
  5-[(5-phospho-1-deoxy-D-ribulos-1-ylimino)methylamino]-1-(5-phospho-beta-D-ribosyl)imidazole-4-carboxamide + L-glutamine = D-erythro-1-(imidazol-4-yl)glycerol 3-phosphate + 5-amino-1-(5-phospho-beta-D-ribosyl)imidazole-4-carboxamide + L-glutamate + H(+) [RHEA:24793]
Step 5 of 9: imidazole glycerol-phosphate synthase (EC 4.3.2.10); glutaminase (EC 3.5.1.2). Genes: hisH (GCM10010123_07490, A0A8J3AZW3)
  5-[(5-phospho-1-deoxy-D-ribulos-1-ylimino)methylamino]-1-(5-phospho-beta-D-ribosyl)imidazole-4-carboxamide + L-glutamine = D-erythro-1-(imidazol-4-yl)glycerol 3-phosphate + 5-amino-1-(5-phospho-beta-D-ribosyl)imidazole-4-carboxamide + L-glutamate + H(+) [RHEA:24793]
  L-glutamine + H2O = L-glutamate + NH4(+) [RHEA:15889]
Step 6 of 9: imidazoleglycerol-phosphate dehydratase (EC 4.2.1.19). Genes: hisB (GCM10010123_07470, A0A8J3B7E5)
  D-erythro-1-(imidazol-4-yl)glycerol 3-phosphate = 3-(imidazol-4-yl)-2-oxopropyl phosphate + H2O [RHEA:11040]
Step 7 of 9: histidinol-phosphate transaminase (EC 2.6.1.9). Genes: hisC (GCM10010123_07460, A0A8J3B0V5), hisC (GCM10010123_38330, A0A8J3FBH0)
  L-histidinol phosphate + 2-oxoglutarate = 3-(imidazol-4-yl)-2-oxopropyl phosphate + L-glutamate [RHEA:23744]
Step 8 of 9: histidinol-phosphatase (EC 3.1.3.15). Genes: hisN (GCM10010123_33970, A0A8J3BCS1)
  L-histidinol phosphate + H2O = L-histidinol + phosphate [RHEA:14465]
Step 9 of 9: histidinol dehydrogenase (EC 1.1.1.23). Genes: hisD (GCM10010123_07450, A0A8J3B3K0)
  L-histidinol + 2 NAD(+) + H2O = L-histidine + 2 NADH + 3 H(+) [RHEA:20641]
